L-threonine biosynthesis in Parathermosynechococcus lividus PCC 6715

Class: Amino-acid biosynthesis. Proteins placed by automatic annotation (unreviewed entries).

Sub-pathway: L-threonine from L-aspartate
Step 1 of 5: aspartate kinase (EC 2.7.2.4). Genes: BRW62_05215 (A0A2D2Q158)
  L-aspartate + ATP = 4-phospho-L-aspartate + ADP [RHEA:23776]
Step 2 of 5: aspartate-semialdehyde dehydrogenase (EC 1.2.1.11). Genes: asd (BRW62_12010, A0A2D2Q473)
  L-aspartate 4-semialdehyde + phosphate + NADP(+) = 4-phospho-L-aspartate + NADPH + H(+) [RHEA:24284]
Step 4 of 5: homoserine kinase (EC 2.7.1.39). Genes: thrB (BRW62_11790, A0A2D2Q465)
  L-homoserine + ATP = O-phospho-L-homoserine + ADP + H(+) [RHEA:13985]
Step 5 of 5: threonine synthase (EC 4.2.3.1). Genes: BRW62_05135 (A0A2D2Q4R1)
  O-phospho-L-homoserine + H2O = L-threonine + phosphate [RHEA:10840]
